Lipoprotein biosynthesis (diacylglyceryl transfer) in Anaeromicrobium sediminis

Class: Protein modification. Proteins placed by automatic annotation (unreviewed entries).

Member: phosphatidylglycerol--prolipoprotein diacylglyceryl transferase (EC 2.5.1.145). Genes: lgt (CCE28_14125, A0A267MGD6), lgt (CCE28_13055, A0A267MGX3)
  L-cysteinyl-[prolipoprotein] + a 1,2-diacyl-sn-glycero-3-phospho-(1'-sn-glycerol) = an S-1,2-diacyl-sn-glyceryl-L-cysteinyl-[prolipoprotein] + sn-glycerol 1-phosphate + H(+) [RHEA:56712]
